Anaplerotic Reactions in Chryseobacterium gregarium DSM 19109
Subsystem of EMBL GEMs Chryseobacterium gregarium DSM 19109, a genome-scale metabolic model of Chryseobacterium gregarium DSM 19109. It holds 5 reactions and 6 genes.
The model file names no subsystems; reactions are grouped by the subsystem or pathway that their identifiers have in BiGG, VMH, KEGG or MetaCyc, so a group may be only a fragment of its pathway.

reaction | equation | compartment | EC | gene rule | PMID
ME2: Malic enzyme (NADP) | L-Malate + Nicotinamide adenine dinucleotide phosphate => CO2 + Nicotinamide adenine dinucleotide phosphate - reduced + Pyruvate | cytosol | 1.1.1.40 | WP_027387053.1 | -
PPA: Inorganic diphosphatase | H2O + Diphosphate => H+ + 2 Phosphate | cytosol | 3.6.1.1 | WP_027385756.1 or WP_027386778.1 or WP_027387272.1 | -
PPA2: Inorganic triphosphatase | H2O + Inorganic triphosphate => H+ + Phosphate + Diphosphate | cytosol | 3.6.1.25 | WP_027385756.1 or WP_027387272.1 | -
PPC: Phosphoenolpyruvate carboxylase | CO2 + H2O + Phosphoenolpyruvate => H+ + Oxaloacetate + Phosphate | cytosol | 4.1.1.31 | WP_027386537.1 | -
PPCK: Phosphoenolpyruvate carboxykinase | ATP + Oxaloacetate => ADP + CO2 + Phosphoenolpyruvate | cytosol | 4.1.1.49 | WP_027387592.1 | -